Purine catabolism in Bacteroides fragilis ERR2221268
Subsystem of AGORA2 Bacteroides fragilis ERR2221268, a genome-scale metabolic model of Bacteroides fragilis ERR2221268, version 2.01. It holds 8 reactions and 9 genes.

reaction | equation | compartment | EC | gene rule | PMID
5AIZCDC: 5aizc decarboxylase | 5-amino-1-(5-phospho-D-ribosyl)imidazole-4-carboxylate + H+ -> 5-amino-1-(5-phospho-D-ribosyl)imidazole + CO2 | cytosol | 4.1.1.21 | (ERR2221268.contigs.RAST.CDS.1582 and unknown gene) or ERR2221268.contigs.RAST.CDS.1582 | -
NTD11: 5-Nucleotidase (IMP) | H2O + IMP -> Inosine + phosphate | cytosol | 3.1.3.5, 3.1.3.99 | ERR2221268.contigs.RAST.CDS.4926 or ERR2221268.contigs.RAST.CDS.1875 or ERR2221268.contigs.RAST.CDS.651 or ERR2221268.contigs.RAST.CDS.4925 | -
PUNP5: Purine-Nucleoside Phosphorylase (Inosine) | Inosine + phosphate <-> Hypoxanthine + alpha-D-Ribose 1-phosphate | cytosol | 2.4.2.1, 2.4.2.15 | ERR2221268.contigs.RAST.CDS.2037 or ERR2221268.contigs.RAST.CDS.1278 | -
PUNP6: Purine-Nucleoside Phosphorylase (Deoxyinosine) | Deoxyinosine + phosphate <-> 2-Deoxy-D-ribose 1-phosphate + Hypoxanthine | cytosol | 2.4.2.1, 2.4.2.4 | ERR2221268.contigs.RAST.CDS.1278 or ERR2221268.contigs.RAST.CDS.2037 | -
PUNP2: Purine-Nucleoside Phosphorylase (Deoxyadenosine) | 2-deoxyadenosine + phosphate <-> 2-Deoxy-D-ribose 1-phosphate + Adenine | cytosol | 2.4.2.1 | ERR2221268.contigs.RAST.CDS.1278 or ERR2221268.contigs.RAST.CDS.2037 | -
PUNP4: Purine-Nucleoside Phosphorylase (Deoxyguanosine) | Deoxyguanosine + phosphate <-> 2-Deoxy-D-ribose 1-phosphate + Guanine | cytosol | 2.4.2.1, 2.4.2.4 | ERR2221268.contigs.RAST.CDS.1278 or ERR2221268.contigs.RAST.CDS.2037 | -
PUNP3: Purine-Nucleoside Phosphorylase (Guanosine) | Guanosine + phosphate <-> Guanine + alpha-D-Ribose 1-phosphate | cytosol | 2.4.2.1, 2.4.2.15 | ERR2221268.contigs.RAST.CDS.1278 or ERR2221268.contigs.RAST.CDS.2037 | -
XPPTr: Xanthine phosphoribosyltransferase, reversible | Diphosphate + Xanthosine 5-phosphate <-> 5-Phospho-alpha-D-ribose 1-diphosphate + Xanthine | cytosol | 2.4.2.22, 2.4.2.8 | ERR2221268.contigs.RAST.CDS.1347 or ERR2221268.contigs.RAST.CDS.2355 | -